A KEGG organism pathway
Organism: Plasmodium relictum (Eukaryotes > Protists > Alveolates > Apicomplexans)
Derived from the reference map by orthology, which does not show that the pathway is active here.
Only part of this genome's gene assignments is listed here.

[Reactions]
GDP-L-fucose + [Protein]-L-serine <=> GDP + G13052 (R09295, EC 2.4.1.221). Catalysed by peptide-O-fucosyltransferase: POFUT2 (PRELSG_0706600).

This pathway is Other types of O-glycan biosynthesis - Plasmodium relictum.
KEGG pathway prel00514
Class: Metabolism > Glycan biosynthesis and metabolism
